Organism: Helianthus annuus
Source: MapMan bin assignment (PLAZA 5.0)

Genes assigned to this bin (1):
- HanXRQChr16g0515931

MapMan bin: RNA processing > RNA modification > mRNA methylation > N6-methylated AMP degradation > N6-methylated-AMP deaminase (MAPDA/ADAL)
Identifier: 16.5.8.4.1
Parent bin: RNA processing > RNA modification > mRNA methylation > N6-methylated AMP degradation
